# Penicillin and cephalosporin biosynthesis - Mycobacterium pseudoshottsii
KEGG pathway mpse00311
Organism: Mycobacterium pseudoshottsii (Prokaryotes > Bacteria > Actinomycetota > Mycobacterium)
Projected from a reference pathway through KEGG orthologs, so not all of it need apply to this organism.
Class: Metabolism > Biosynthesis of other secondary metabolites

Reactions
- Cephalosporin C => (7R)-7-(5-Carboxy-5-oxopentanoyl)aminocephalosporinate. Cephalosporin C + H2O + Oxygen <=> (7R)-7-(5-Carboxy-5-oxopentanoyl)aminocephalosporinate + Ammonia + Hydrogen peroxide (R07400, EC 1.4.3.3). Catalysed by D-amino-acid oxidase: aao (MPSD_25250).
